Organism: Marinobacter gudaonensis. Proteins placed by automatic annotation (unreviewed entries).

Sub-pathway: ppGpp from GDP
Step 1 of 1: guanosine-3',5'-bis(diphosphate) 3'-diphosphatase (EC 3.1.7.2). Genes: SAMN04488073_2557 (A0A1I6H9U8)
  guanosine 3',5'-bis(diphosphate) + H2O = GDP + diphosphate + H(+) [RHEA:14253]

Pathway: ppGpp biosynthesis (purine metabolism) in Marinobacter gudaonensis.
